# Taurine and hypotaurine metabolism - Vitis vinifera (wine grape)
KEGG pathway vvi00430
Organism: Vitis vinifera (wine grape) (Eukaryotes > Plants > Eudicots > Grape family)
Genes are placed on KEGG's reference pathway by orthology. The organism may not use every step.
Class: Metabolism > Metabolism of other amino acids

## Reactions
  L-Cysteate => Taurine. L-Cysteate <=> Taurine + CO2 (R01682, EC 4.1.1.15). Catalysed by glutamate decarboxylase: 100256481, 100261008, 100265999, 100266215.
  Taurine => 5-L-Glutamyl-taurine. (5-L-Glutamyl)-peptide + Taurine <=> Peptide + 5-L-Glutamyl-taurine (R01687, EC 2.3.2.2). Catalysed by gamma-glutamyltranspeptidase / glutathione hydrolase / leukotriene-C4 hydrolase: 100247429.
  3-Sulfino-L-alanine => Hypotaurine. 3-Sulfino-L-alanine <=> Hypotaurine + CO2 (R02466, EC 4.1.1.15). Catalysed by glutamate decarboxylase: 100256481, 100261008, 100265999, 100266215.
  Hypotaurine => Taurine. Hypotaurine + NADPH + H+ + Oxygen <=> Taurine + NADP+ + H2O (R12959, EC 1.8.1.-). Catalysed by dimethylaniline monooxygenase (N-oxide forming) / hypotaurine monooxygenase: 100241061, 100243508, 100248597, 100248647, 100250364, 100260613, 100261179, 100265831, 100268120.

## Compounds on the reference map, across all species
Pyruvate; Acetyl-CoA; L-Glutamate; 2-Oxoglutarate; Acetate; L-Alanine; Acetaldehyde; Sulfite; L-Cysteine; Acetyl phosphate; Taurine; L-Cysteate; Hypotaurine; Sulfoacetaldehyde; 3-Sulfino-L-alanine; Cysteamine; Taurocyamine; N-Phosphotaurocyamine; Taurocholate; 2-Hydroxyethanesulfonate; 5-L-Glutamyl-taurine; Aminoacetaldehyde; Sulfoacetate; Sulfoacetyl-CoA

## Related pathways
  Cysteine and methionine metabolism; Cyanoamino acid metabolism; Glutathione metabolism; Pyruvate metabolism; Sulfur metabolism
